L-cysteine biosynthesis in Sphingomonas ginkgonis

Class: Amino-acid biosynthesis. Proteins placed by automatic annotation (unreviewed entries).

Sub-pathway: L-cysteine from L-serine
Step 2 of 2: cysteine synthase (EC 2.5.1.47). Genes: cysK (HMF7854_14240, A0A429VDD5)
  O-acetyl-L-serine + hydrogen sulfide = L-cysteine + acetate [RHEA:14829]
